Organism: Undibacterium parvum DSM 23061, genome GCF_003955735.1 (Betaproteobacteria); 8 of 16 orthologous groups of one pathway present.

- RpoA, DNA-directed RNA polymerase, alpha subunit/40 kD subunit (COG0202): EJN92_RS05835 (WP_126126948.1, 325 aa)
- RpoB, DNA-directed RNA polymerase, beta subunit/140 kD subunit (COG0085): EJN92_RS11480 (WP_126127948.1, 1368 aa)
- RpoC, DNA-directed RNA polymerase, beta' subunit/160 kD subunit (COG0086): EJN92_RS11485 (WP_126127949.1, 1408 aa)
- RpoD, DNA-directed RNA polymerase, sigma subunit (sigma70/sigma32) (COG0568): EJN92_RS03990 (WP_126126625.1, 897 aa), EJN92_RS11980 (WP_126128035.1, 299 aa), EJN92_RS17225 (WP_227869591.1, 360 aa), EJN92_RS20860 (WP_227869856.1, 760 aa)
- RpoE, DNA-directed RNA polymerase specialized sigma subunit, sigma24 family (COG1595): EJN92_RS00955 (WP_265415595.1, 183 aa), EJN92_RS06600 (WP_126127078.1, 189 aa), EJN92_RS07750 (WP_265415612.1, 268 aa), EJN92_RS07925 (WP_126127322.1, 174 aa), EJN92_RS09420 (WP_126127582.1, 168 aa), EJN92_RS15770 (WP_126128695.1, 202 aa), EJN92_RS18020 (WP_126129084.1, 200 aa), EJN92_RS19960 (WP_157984403.1, 178 aa), EJN92_RS20790 (WP_126129581.1, 189 aa)
- RpoN, DNA-directed RNA polymerase specialized sigma subunit, sigma54 homolog (COG1508): EJN92_RS05140 (WP_126126823.1, 495 aa)
- RpoZ, DNA-directed RNA polymerase, subunit K/omega (COG1758): EJN92_RS19065 (WP_126129279.1, 67 aa)
- FliA, DNA-directed RNA polymerase specialized sigma subunit (COG1191): EJN92_RS18180 (WP_126129114.1, 243 aa)
Not found in this genome: RpoE (COG3343), RpoEps (COG5503), RpoF (COG1460), RPB5 (COG2012), RPB7 (COG1095), RPB9 (COG1594), RPB11 (COG1761), RPC10 (COG1996)

Pathway or system: RNA polymerase.
